1,4-dihydroxy-2-naphthoate biosynthesis in Mangrovivirga cuniculi

Class: Quinol/quinone metabolism. Proteins placed by automatic annotation (unreviewed entries).

Sub-pathway: 1,4-dihydroxy-2-naphthoate from chorismate
Step 2 of 7: 2-succinyl-5-enolpyruvyl-6-hydroxy-3-cyclohexene-1-carboxylic-acid synthase (EC 2.2.1.9). Genes: menD (DCC35_15120, A0A4D7JZ38)
  isochorismate + 2-oxoglutarate + H(+) = 5-enolpyruvoyl-6-hydroxy-2-succinyl-cyclohex-3-ene-1-carboxylate + CO2 [RHEA:25593]
Step 6 of 7: 1,4-dihydroxy-2-naphthoyl-CoA synthase (EC 4.1.3.36). Genes: menB (DCC35_20420, A0A4D7K1U3)
  2-succinylbenzoyl-CoA + H(+) = 1,4-dihydroxy-2-naphthoyl-CoA + H2O [RHEA:26562]
